Cofactor and Prosthetic Group Biosynthesis in Corynebacterium ciconiae DSM 44920
Subsystem of EMBL GEMs Corynebacterium ciconiae DSM 44920, a genome-scale metabolic model of Corynebacterium ciconiae DSM 44920. It holds 116 reactions and 91 genes.
The model file names no subsystems; reactions are grouped by the subsystem or pathway that their identifiers have in BiGG, VMH, KEGG or MetaCyc, so a group may be only a fragment of its pathway.

1. 4-aminobenzoate synthase, EC 4.1.3.38
   4-amino-4-deoxychorismate → 4-Aminobenzoate + H+ + Pyruvate  (cytosol)
   Genes: WP_018020460.1 or WP_083878303.1

2. Dihydropteroate synthase, EC 2.5.1.15
   4-Aminobenzoate + 6-hydroxymethyl-dihydropterin pyrophosphate → Dihydropteroate + Diphosphate  (cytosol)
   Genes: WP_018019358.1 or WP_018020223.1

3. Dihydrofolate synthase, EC 6.3.2.17
   ATP + Dihydropteroate + L-Glutamate → ADP + 7,8-Dihydrofolate + H+ + Phosphate  (cytosol)
   Genes: WP_018018940.1

4. Dihydrofolate reductase, EC 1.5.1.3
   7,8-Dihydrofolate + H+ + NADPH ⇌ NADP+ + 5,6,7,8-Tetrahydrofolate  (cytosol)
   Genes: WP_018019310.1

5. 1-deoxy-D-xylulose 5-phosphate synthase, EC 2.2.1.7
   Glyceraldehyde 3-phosphate + H+ + Pyruvate → CO2 + 1-deoxy-D-xylulose 5-phosphate  (cytosol)
   Genes: WP_018020431.1

6. 1-deoxy-D-xylulose reductoisomerase, EC 1.1.1.267
   1-deoxy-D-xylulose 5-phosphate + H+ + NADPH → 2-C-methyl-D-erythritol 4-phosphate + NADP+  (cytosol)
   Genes: WP_018019094.1

7. 2-C-methyl-D-erythritol 4-phosphate cytidylyltransferase, EC 2.7.7.60
   2-C-methyl-D-erythritol 4-phosphate + CTP + H+ → 4-(cytidine 5'-diphospho)-2-C-methyl-D-erythritol + Diphosphate  (cytosol)
   Genes: WP_018018806.1

8. 4-(cytidine 5'-diphospho)-2-C-methyl-D-erythritol kinase, EC 2.7.1.148
   4-(cytidine 5'-diphospho)-2-C-methyl-D-erythritol + ATP → 2-phospho-4-(cytidine 5'-diphospho)-2-C-methyl-D-erythritol + ADP + H+  (cytosol)
   Genes: WP_018019258.1

9. 2-C-methyl-D-erythritol 2,4-cyclodiphosphate synthase, EC 4.6.1.12
   2-phospho-4-(cytidine 5'-diphospho)-2-C-methyl-D-erythritol → 2-C-methyl-D-erythritol 2,4-cyclodiphosphate + CMP  (cytosol)
   Genes: WP_018018807.1

10. 2C-methyl-D-erythritol 2,4 cyclodiphosphate dehydratase
   2-C-methyl-D-erythritol 2,4-cyclodiphosphate + NADH → 1-hydroxy-2-methyl-2-(E)-butenyl 4-diphosphate + H2O + NAD+  (cytosol)
   Genes: WP_051067240.1

11. 1-hydroxy-2-methyl-2-(E)-butenyl 4-diphosphate reductase (dmpp), EC 1.17.1.2
   H+ + 1-hydroxy-2-methyl-2-(E)-butenyl 4-diphosphate + NADH → Dimethylallyl diphosphate + H2O + NAD+  (cytosol)
   Genes: WP_018019149.1 or WP_018019901.1

12. Dimethylallyltranstransferase, EC 2.5.1.1
   Dimethylallyl diphosphate + Isopentenyl diphosphate → Geranyl diphosphate + Diphosphate  (cytosol)
   Genes: WP_018018601.1 or WP_051067277.1

13. Geranyltranstransferase, EC 2.5.1.10
   Geranyl diphosphate + Isopentenyl diphosphate → Farnesyl diphosphate + Diphosphate  (cytosol)
   Genes: WP_018018601.1 or WP_026161354.1 or WP_051067277.1

14. Heme O synthase, EC 2.5.1.-
   Farnesyl diphosphate + H2O + Protoheme → Heme O + Diphosphate  (cytosol)

15. Octaprenyl pyrophosphate synthase, EC 2.5.1.90
   Farnesyl diphosphate + 5 Isopentenyl diphosphate → All-trans-Octaprenyl diphosphate + 5 Diphosphate  (cytosol)
   Genes: WP_018018601.1

16. 1,4-dihydroxy-2-naphthoate octaprenyltransferase
   1,4-Dihydroxy-2-naphthoate + All-trans-Octaprenyl diphosphate → 2-Demethylmenaquinone 8 + CO2 + H+ + Diphosphate  (cytosol)
   Genes: WP_018019494.1

17. S-adenosylmethione:2-demethylmenaquinone methyltransferase
   2-Demethylmenaquinone 8 + S-Adenosyl-L-methionine → S-Adenosyl-L-homocysteine + H+ + Menaquinone 8  (cytosol)
   Genes: WP_018018438.1

18. Isopentenyl-diphosphate D-isomerase, EC 5.3.3.2
   Isopentenyl diphosphate ⇌ Dimethylallyl diphosphate  (cytosol)
   Genes: WP_026161323.1

19. 1-hydroxy-2-methyl-2-(E)-butenyl 4-diphosphate reductase (ipdp), EC 1.17.1.2
   H+ + 1-hydroxy-2-methyl-2-(E)-butenyl 4-diphosphate + NADH → H2O + Isopentenyl diphosphate + NAD+  (cytosol)
   Genes: WP_018019149.1 or WP_018019901.1

20. Thiazole phosphate synthesis
   ATP + L-Cysteine + 1-deoxy-D-xylulose 5-phosphate + L-Tyrosine → 4-Methyl-5-(2-phosphoethyl)-thiazole + L-Alanine + AMP + CO2 + H+ + H2O + Diphosphate + 4-Hydroxy-benzyl alcohol  (cytosol)
   Genes: WP_018019115.1 or WP_018019117.1

21. Thiamine-phosphate diphosphorylase, EC 2.5.1.3
   2-Methyl-4-amino-5-hydroxymethylpyrimidine diphosphate + 4-Methyl-5-(2-phosphoethyl)-thiazole + H+ → Diphosphate + Thiamin monophosphate  (cytosol)
   Genes: WP_040357461.1

22. Thiamine-phosphate kinase, EC 2.7.4.16
   ATP + Thiamin monophosphate → ADP + Thiamine diphosphate  (cytosol)
   Genes: WP_018019916.1

23. 2-oxoglutarate decarboxylase, EC 4.1.1.71
   2-Oxoglutarate + H+ + Thiamine diphosphate → CO2 + Succinate semialdehyde-thiamin diphosphate anion  (cytosol)
   Genes: WP_026161261.1

24. 2-succinyl-6-hydroxy-2,4-cyclohexadiene 1-carboxylate synthase
   Isochorismate + Succinate semialdehyde-thiamin diphosphate anion → 2-Succinyl-6-hydroxy-2,4-cyclohexadiene-1-carboxylate + Pyruvate + Thiamine diphosphate  (cytosol)
   Genes: WP_026161261.1

25. O-succinylbenzoate-CoA synthase, EC 4.2.1.113
   2-Succinyl-6-hydroxy-2,4-cyclohexadiene-1-carboxylate → H2O + O-Succinylbenzoate  (cytosol)
   Genes: WP_018018595.1

26. O-succinylbenzoate-CoA ligase, EC 6.2.1.26
   ATP + CoA + O-Succinylbenzoate → AMP + Diphosphate + O-Succinylbenzoyl-CoA  (cytosol)
   Genes: WP_018019207.1 or WP_018019492.1

27. Naphthoate synthase, EC 4.1.3.36
   O-Succinylbenzoyl-CoA → CoA + 1,4-Dihydroxy-2-naphthoate  (cytosol)
   Genes: WP_018018594.1

28. Thiamin pyrophosphatase, EC 3.6.1.15
   H2O + Thiamine diphosphate → H+ + Phosphate + Thiamin monophosphate  (cytosol)
   Genes: WP_026161220.1

29. S-adenosylmethione:2-demthylmenaquinole methyltransferase (menaquinone 8), EC 2.1.1.163
   2-Demethylmenaquinol 8 + S-Adenosyl-L-methionine → S-Adenosyl-L-homocysteine + H+ + Menaquinol 8  (cytosol)
   Genes: WP_018018438.1

30. Aspartate 1-decarboxylase, EC 4.1.1.15
   L-Aspartate + H+ → Beta-Alanine + CO2  (cytosol)
   Genes: WP_026161460.1

31. Pantothenate synthase, EC 6.3.2.1
   Beta-Alanine + ATP + (R)-Pantoate → AMP + H+ + (R)-Pantothenate + Diphosphate  (cytosol)
   Genes: WP_018020492.1

32. Pantothenate kinase, EC 2.7.1.33
   ATP + (R)-Pantothenate → D-4'-Phosphopantothenate + ADP + H+  (cytosol)
   Genes: WP_018019177.1

33. Phosphopantothenate-cysteine ligase, EC 6.3.2.5
   D-4'-Phosphopantothenate + CTP + L-Cysteine → N-((R)-4-Phosphopantothenoyl)-L-cysteine + CMP + H+ + Diphosphate  (cytosol)
   Genes: WP_018019811.1

34. Phosphopantothenoylcysteine decarboxylase, EC 4.1.1.36
   N-((R)-4-Phosphopantothenoyl)-L-cysteine + H+ → CO2 + Pantetheine 4'-phosphate  (cytosol)
   Genes: WP_018019811.1

35. Pantetheine-phosphate adenylyltransferase, EC 2.7.7.3
   ATP + H+ + Pantetheine 4'-phosphate → Dephospho-CoA + Diphosphate  (cytosol)
   Genes: WP_018019910.1

36. Dephospho-CoA kinase, EC 2.7.1.24
   ATP + Dephospho-CoA → ADP + CoA + H+  (cytosol)
   Genes: WP_018019898.1

37. Biotin synthase (ala-L producing)
   L-Cysteine + Dethiobiotin → L-Alanine + Biotin + 2 H+  (cytosol)
   Genes: WP_018018972.1

38. Biotin synthase, EC 2.8.1.6
   Dethiobiotin + 2 Sulfur ⇌ Biotin + Hydrogen sulfide  (cytosol)
   Genes: WP_018018972.1

39. Cobinamide adenyltransferase, EC 2.5.1.17
   ATP + Cobinamide + H+ ⇌ Adenosyl cobinamide + Inorganic triphosphate  (cytosol)
   Genes: WP_018019083.1

40. Cob(I)alamin adenosyltransferase, EC 2.5.1.17
   ATP + Cob(I)alamin + H+ ⇌ Adenosylcobalamin + Inorganic triphosphate  (cytosol)
   Genes: WP_018019083.1

41. Cobinamide adenyltransferase
   ATP + Cobinamide + H2O → Adenosyl cobinamide + Phosphate + Diphosphate  (cytosol)

42. Cob(I)alamin adenosyltransferase, EC 2.5.1.17
   ATP + Cob(I)alamin + H2O → Adenosylcobalamin + Phosphate + Diphosphate  (cytosol)

43. 3,4-Dihydroxy-2-butanone-4-phosphate synthase, EC 4.1.99.12
   D-Ribulose 5-phosphate → 3,4-dihydroxy-2-butanone 4-phosphate + Formate + H+  (cytosol)

44. Riboflavin synthase, EC 2.5.1.78
   4-(1-D-Ribitylamino)-5-aminouracil + 3,4-dihydroxy-2-butanone 4-phosphate → 6,7-Dimethyl-8-(1-D-ribityl)lumazine + 2 H2O + Phosphate  (cytosol)
   Genes: WP_018019773.1 and WP_018019775.1

45. Riboflavin synthase, EC 2.5.1.9
   2 6,7-Dimethyl-8-(1-D-ribityl)lumazine → 4-(1-D-Ribitylamino)-5-aminouracil + Riboflavin  (cytosol)
   Genes: WP_018019773.1 and WP_018019775.1

46. Riboflavin kinase, EC 2.7.1.26
   ATP + Riboflavin → ADP + FMN + H+  (cytosol)
   Genes: WP_018020358.1

47. FMN adenylyltransferase, EC 2.7.7.2
   ATP + FMN + H+ → FAD + Diphosphate  (cytosol)
   Genes: WP_018020358.1

48. FMN reductase, EC 1.5.1.42
   FMN + H+ + NADH → Reduced FMN + NAD+  (cytosol)
   Genes: WP_018018733.1 or WP_018019844.1 or WP_083878287.1

49. Erythrose 4-phosphate dehydrogenase, EC 1.2.1.72
   D-Erythrose 4-phosphate + H2O + NAD+ ⇌ 4-Phospho-D-erythronate + 2 H+ + NADH  (cytosol)

50. Erythronate 4-phosphate (4per) dehydrogenase, EC 1.1.1.290
   4-Phospho-D-erythronate + NAD+ ⇌ H+ + NADH + 2-Oxo-3-hydroxy-4-phosphobutanoate  (cytosol)

51. O-Phospho-4-hydroxy-L-threonine:2-oxoglutarate aminotransferase, EC 2.6.1.52
   L-Glutamate + 2-Oxo-3-hydroxy-4-phosphobutanoate ⇌ 2-Oxoglutarate + O-Phospho-4-hydroxy-L-threonine  (cytosol)
   Genes: WP_018019337.1

52. FAD reductase, EC 1.5.1.45
   FAD + H+ + NADH → FADH2 + NAD+  (cytosol)
   Genes: WP_018018400.1 or WP_083878287.1

53. Fe(III) reduction
   FADH2 + 2 Fe3+ → FAD + 2 Fe2+ + 2 H+  (cytosol)
   Genes: WP_083878287.1

54. Ferrochelatase, EC 4.99.1.1
   Fe2+ + Protoporphyrin → 2 H+ + Protoheme  (cytosol)
   Genes: WP_018019734.1

55. ISC [2Fe-2S] Synthesis II
   FADH2 + 2 Fe2+ + 2 IscS with bound sulfur + IscU with bound [2Fe-2S] cluster → FAD + 6 H+ + 2 IscS sulfur acceptor protein + IscU with two bound [2Fe-2S] clusters  (cytosol)
   Genes: WP_018019747.1 and WP_018019975.1

56. ISC Cysteine desulfuration
   L-Cysteine + IscS sulfur acceptor protein → L-Alanine + IscS with bound sulfur  (cytosol)
   Genes: WP_018019975.1

57. ISC [2Fe-2S] regeneration
   [2Fe-1S] desulfurated iron-sulfur cluster + IscS with bound sulfur + IscU scaffold protein → 4 H+ + IscS sulfur acceptor protein + IscU with bound [2Fe-2S] cluster  (cytosol)
   Genes: WP_018019747.1 and WP_018019975.1

58. ISC [2Fe-2S] Transfer
   4 H+ + IscU with bound [2Fe-2S] cluster → [2Fe-2S] iron-sulfur cluster + IscU scaffold protein  (cytosol)
   Genes: WP_018019747.1 and WP_018019975.1

59. Biotin synthase
   [2Fe-2S] iron-sulfur cluster + S-Adenosyl-L-methionine + Dethiobiotin → [2Fe-1S] desulfurated iron-sulfur cluster + Biotin + 5'-Deoxyadenosine + H+ + L-Methionine  (cytosol)

60. 5'-deoxyadenosine nuclosidase
   5'-Deoxyadenosine + H2O → 5'-deoxyribose + Adenine  (cytosol)
   Genes: WP_018019517.1

61. ISC [4Fe-4S] Reduction
   FADH2 + 2 H+ + IscU with two bound [2Fe-2S] clusters → FAD + IscU with bound [4Fe-4S] cluster  (cytosol)
   Genes: WP_018019747.1 or (WP_018019747.1 and WP_018019975.1)

62. ISC [4Fe-4S] Transfer
   4 H+ + IscU with bound [4Fe-4S] cluster → [4Fe-4S] iron-sulfur cluster + IscU scaffold protein  (cytosol)
   Genes: WP_018019747.1 and WP_018019975.1

63. Lipoate synthase
   [4Fe-4S] iron-sulfur cluster + 2 S-Adenosyl-L-methionine + H+ + NAD+ + Octanoate (protein bound) → [2Fe-2S] iron-sulfur cluster + 2 5'-Deoxyadenosine + 2 Fe2+ + Lipoate (protein bound) + 2 L-Methionine + NADH  (cytosol)
   Genes: WP_083878252.1

64. Sirohydrochlorin ferrochelatase, EC 4.99.1.4
   Fe2+ + Sirohydrochlorin → 3 H+ + Siroheme  (cytosol)
   Genes: WP_083878253.1

65. GDP diphosphokinase, EC 2.7.6.5
   ATP + GDP → AMP + H+ + Guanosine 3',5'-bis(diphosphate)  (cytosol)

66. Guanosine-3',5'-bis(diphosphate) 3'-diphosphatase, EC 3.1.7.2
   H2O + Guanosine 3',5'-bis(diphosphate) → GDP + Diphosphate  (cytosol)
   Genes: WP_018019191.1

67. Glutathione oxidoreductase, EC 1.8.1.7
   Oxidized glutathione + H+ + NADPH ⇌ 2 Reduced glutathione + NADP+  (cytosol)
   Genes: WP_018019088.1

68. GTP cyclohydrolase I, EC 3.5.4.16
   GTP + H2O → 2-Amino-4-hydroxy-6-(erythro-1,2,3-trihydroxypropyl)dihydropteridine triphosphate + Formate + H+  (cytosol)
   Genes: WP_018019359.1

69. Dihydroneopterin triphosphate pyrophosphatase, EC 3.6.1.67
   2-Amino-4-hydroxy-6-(erythro-1,2,3-trihydroxypropyl)dihydropteridine triphosphate + H2O → Dihydroneopterin monophosphate + H+ + Diphosphate  (cytosol)
   Genes: WP_026161217.1 or WP_026161364.1 or WP_083878335.1

70. Dihydroneopterin monophosphate dephosphorylase, EC 3.6.1.-
   Dihydroneopterin monophosphate + H2O → Dihydroneopterin + Phosphate  (cytosol)
   Genes: WP_018018432.1 or WP_018020003.1 or WP_026161217.1 or WP_083878335.1

71. Dihydroneopterin aldolase reversible, EC 4.1.2.25
   Dihydroneopterin ⇌ 6-hydroxymethyl dihydropterin + Glycolaldehyde  (cytosol)

72. 6-hydroxymethyl-dihydropterin pyrophosphokinase, EC 2.7.6.3
   6-hydroxymethyl dihydropterin + ATP → 6-hydroxymethyl-dihydropterin pyrophosphate + AMP + H+  (cytosol)

73. GTP cyclohydrolase II (25drapp), EC 3.5.4.25
   GTP + 3 H2O → 2,5-Diamino-6-(ribosylamino)-4-(3H)-pyrimidinone 5'-phosphate + Formate + 2 H+ + Diphosphate  (cytosol)

74. Diaminohydroxyphosphoribosylaminopryrimidine deaminase (25drapp), EC 3.5.4.26
   2,5-Diamino-6-(ribosylamino)-4-(3H)-pyrimidinone 5'-phosphate + H+ + H2O → 5-Amino-6-(5'-phosphoribosylamino)uracil + Ammonium  (cytosol)
   Genes: WP_018019776.1

75. 5-amino-6-(5-phosphoribosylamino)uracil reductase, EC 1.1.1.193
   5-Amino-6-(5'-phosphoribosylamino)uracil + H+ + NADPH → 5-Amino-6-(5'-phosphoribitylamino)uracil + NADP+  (cytosol)
   Genes: WP_018020438.1

76. Pyrimidine phosphatase, EC 3.1.3.-
   5-Amino-6-(5'-phosphoribitylamino)uracil + H2O → 4-(1-D-Ribitylamino)-5-aminouracil + Phosphate  (cytosol)

77. GTP diphosphokinase, EC 2.7.6.5
   ATP + GTP → AMP + Guanosine 3'-diphosphate 5'-triphosphate + H+  (cytosol)
   Genes: WP_018020275.1 or WP_026161471.1

78. Guanosine 3'-diphosphate 5'-triphosphate 3'-diphosphatase, EC 3.1.7.2
   Guanosine 3'-diphosphate 5'-triphosphate + H2O → GTP + Diphosphate  (cytosol)
   Genes: WP_018019191.1

79. Hydroxymethylpyrimidine kinase (ATP), EC 2.7.1.49
   4-Amino-5-hydroxymethyl-2-methylpyrimidine + ATP → 4-Amino-2-methyl-5-phosphomethylpyrimidine + ADP + H+  (cytosol)
   Genes: WP_018018907.1 or WP_018019043.1

80. Phosphomethylpyrimidine kinase, EC 2.7.4.7
   4-Amino-2-methyl-5-phosphomethylpyrimidine + ATP → 2-Methyl-4-amino-5-hydroxymethylpyrimidine diphosphate + ADP  (cytosol)
   Genes: WP_018019043.1

81. 2-Methyl-4-amino-5-hydroxymethylpyrimidine diphosphatase
   2-Methyl-4-amino-5-hydroxymethylpyrimidine diphosphate + H2O → 4-Amino-2-methyl-5-phosphomethylpyrimidine + H+ + Phosphate  (cytosol)
   Genes: WP_026161220.1

82. Isochorismate synthase, EC 5.4.4.2
   Chorismate ⇌ Isochorismate  (cytosol)
   Genes: WP_018019931.1

83. Isochorismatase, EC 3.3.2.1
   H2O + Isochorismate → 2,3-Dihydro-2,3-dihydroxybenzoate + Pyruvate  (cytosol)

84. 2,3-dihydro-2,3-dihydroxybenzoate dehydrogenase, EC 1.3.1.28
   2,3-Dihydro-2,3-dihydroxybenzoate + NAD+ ⇌ 2,3-Dihydroxybenzoate + H+ + NADH  (cytosol)
   Genes: WP_018018902.1

85. 2,3-dihydroxybenzoate adenylate synthase, EC 2.7.7.58
   2,3-Dihydroxybenzoate + ATP + H+ → (2,3-Dihydroxybenzoyl)adenylate + Diphosphate  (cytosol)

86. Enterochelin synthase
   3 (2,3-Dihydroxybenzoyl)adenylate + 3 L-seryl-AMP → 6 AMP + Enterochelin + 9 H+  (cytosol)
   Genes: WP_018018548.1

87. Lipoyl(octanoyl) transferase
   H+ + Octanoyl-ACP (n-C8:0ACP) → Acyl carrier protein + Octanoate (protein bound)  (cytosol)
   Genes: WP_018019072.1

88. 3-methyl-2-oxobutanoate hydroxymethyltransferase, EC 2.1.2.11
   3-Methyl-2-oxobutanoate + H2O + 5,10-Methylenetetrahydrofolate → 2-Dehydropantoate + 5,6,7,8-Tetrahydrofolate  (cytosol)
   Genes: WP_018020493.1

89. 2-dehydropantoate 2-reductase, EC 1.1.1.169
   2-Dehydropantoate + H+ + NADPH → NADP+ + (R)-Pantoate  (cytosol)
   Genes: WP_083878211.1

90. NAD diphosphatase, EC 3.6.1.9
   H2O + NAD+ → AMP + 2 H+ + NMN  (cytosol)
   Genes: WP_018020159.1 or WP_051067264.1

91. Nicotinamide-nucleotide adenylyltransferase, EC 2.7.7.18
   ATP + H+ + NMN → NAD+ + Diphosphate  (cytosol)

92. NMN nucleosidase, EC 3.2.2.14
   H2O + NMN → H+ + Nicotinamide + Alpha-D-Ribose 5-phosphate  (cytosol)

93. Nicotinamidase, EC 3.5.1.19
   H2O + Nicotinamide → Nicotinate + Ammonium  (cytosol)
   Genes: WP_018020250.1

94. Nicotinic acid mononucleotide pyrophosphorylase, EC 6.3.4.21
   ATP + H2O + Nicotinate + 5-Phospho-alpha-D-ribose 1-diphosphate → ADP + Nicotinate D-ribonucleotide + Phosphate + Diphosphate  (cytosol)
   Genes: WP_018018865.1

95. NAD kinase, EC 2.7.1.23
   ATP + NAD+ → ADP + H+ + NADP+  (cytosol)
   Genes: WP_018019629.1

96. NAD synthase (nh3), EC 6.3.1.5
   ATP + Deamino-NAD+ + Ammonium → AMP + H+ + NAD+ + Diphosphate  (cytosol)
   Genes: WP_018020498.1

97. Ribosylnicotinamide kinase, EC 2.7.1.22
   ATP + N Ribosylnicotinamide C11H15N2O5 → ADP + H+ + NMN  (cytosol)
   Genes: WP_018018695.1

98. (L-seryl)adenylate synthase
   ATP + H+ + L-Serine ⇌ Diphosphate + L-seryl-AMP  (cytosol)
   Genes: WP_018019164.1

99. Coproporphyrinogen oxidase (O2 required), EC 1.3.3.3
   Coproporphyrinogen III + 2 H+ + O2 → 2 CO2 + 2 H2O + Protoporphyrinogen IX  (cytosol)
   Genes: WP_026161325.1

100. Protoporphyrinogen oxidase (aerobic), EC 1.3.3.4
   1.5 O2 + Protoporphyrinogen IX → 3 H2O + Protoporphyrin  (cytosol)
   Genes: WP_018019506.1 or WP_018020004.1

101. Glutamate-1-semialdehyde aminotransferase, EC 5.4.3.8
   L-Glutamate 1-semialdehyde ⇌ 5-Amino-4-oxopentanoate  (cytosol)
   Genes: WP_018019505.1

102. Porphobilinogen synthase, EC 4.2.1.24
   2 5-Amino-4-oxopentanoate → H+ + 2 H2O + Porphobilinogen  (cytosol)
   Genes: WP_018019512.1

103. Hydroxymethylbilane synthase, EC 4.3.1.8
   H2O + 4 Porphobilinogen → Hydroxymethylbilane + 4 Ammonium  (cytosol)
   Genes: WP_018019460.1

104. Uroporphyrinogen-III synthase, EC 4.2.1.75
   Hydroxymethylbilane → H2O + Uroporphyrinogen III  (cytosol)
   Genes: WP_018019513.1

105. Uroporphyrinogen methyltransferase, EC 2.1.1.107
   2 S-Adenosyl-L-methionine + Uroporphyrinogen III → 2 S-Adenosyl-L-homocysteine + Dihydrosirohydrochlorin + H+  (cytosol)
   Genes: WP_083878253.1

106. Sirohydrochlorin dehydrogenase (NAD), EC 1.3.1.76
   Dihydrosirohydrochlorin + NAD+ → H+ + NADH + Sirohydrochlorin  (cytosol)
   Genes: WP_083878253.1

107. SHCHD3
   Dihydrosirohydrochlorin + NAD+ → H+ + NADH + Sirohydrochlorin 2  (cytosol)
   Genes: WP_083878253.1

108. Uroporphyrinogen decarboxylase (uroporphyrinogen III), EC 4.1.1.37
   4 H+ + Uroporphyrinogen III → 4 CO2 + Coproporphyrinogen III  (cytosol)
   Genes: WP_018019507.1

109. Glutamyl-tRNA reductase, EC 1.2.1.70
   L-Glutamyl-tRNA(Glu) + H+ + NADPH → L-Glutamate 1-semialdehyde + NADP+ + TRNA (Glu)  (cytosol)
   Genes: WP_018019461.1

110. Glutamyl-tRNA synthetase, EC 6.1.1.24
   ATP + L-Glutamate + TRNA (Glu) → AMP + L-Glutamyl-tRNA(Glu) + Diphosphate  (cytosol)
   Genes: WP_018019557.1

111. Hypothetical enyme, EC 3.1.3.74
   H2O + Pyridoxamine 5'-phosphate → Phosphate + Pyridoxamine  (cytosol)
   Genes: WP_018019025.1

112. Pyridoxamine kinase, EC 2.7.1.35
   ATP + Pyridoxamine → ADP + H+ + Pyridoxamine 5'-phosphate  (cytosol)
   Genes: WP_018018907.1

113. Pyridoxine 5-phosphate phosphatase, EC 3.1.3.74
   H2O + Pyridoxine 5'-phosphate → Phosphate + Pyridoxine  (cytosol)
   Genes: WP_018018907.1 or WP_018019025.1

114. Pyridoxine kinase, EC 2.7.1.35
   ATP + Pyridoxine → ADP + H+ + Pyridoxine 5'-phosphate  (cytosol)
   Genes: WP_018018907.1

115. Pyridoxal kinase, EC 2.7.1.35
   ATP + Pyridoxal → ADP + H+ + Pyridoxal 5'-phosphate  (cytosol)
   Genes: WP_018018907.1

116. Pyridoxal 5-phosphate phosphatase, EC 3.1.3.74
   H2O + Pyridoxal 5'-phosphate → Phosphate + Pyridoxal  (cytosol)
   Genes: WP_018018907.1 or WP_018019025.1

Genes: WP_026161220.1, WP_018019517.1, WP_018020460.1, WP_083878303.1, WP_018018438.1, WP_018020438.1, WP_026161460.1, WP_018018972.1, WP_018019083.1, WP_018019258.1, WP_026161325.1, WP_018018902.1, WP_018019310.1, WP_018018940.1, WP_018019494.1, WP_018019776.1, WP_018019358.1, WP_018020223.1, WP_018018601.1, WP_051067277.1, WP_018019149.1, WP_018019901.1, WP_018018432.1, WP_018020003.1, WP_026161217.1, WP_083878335.1, WP_026161364.1, WP_018019898.1, WP_083878211.1, WP_018019094.1, WP_018020431.1, WP_018018548.1, WP_018018400.1, WP_083878287.1, WP_018019734.1, WP_018020358.1, WP_018018733.1, WP_018019844.1, WP_018019505.1, WP_018019191.1, WP_018019461.1, WP_018019557.1, WP_026161354.1, WP_018019088.1, WP_018019359.1, WP_018020275.1, WP_026161471.1, WP_018019460.1, WP_018018907.1, WP_018019043.1, WP_018019025.1, WP_018019747.1, WP_018019975.1, WP_018019931.1, WP_026161323.1, WP_018019072.1, WP_083878252.1, WP_051067240.1, WP_018018807.1, WP_018018806.1, WP_018020493.1, WP_018020159.1, WP_051067264.1, WP_018019629.1, WP_018020498.1, WP_018018865.1, WP_018020250.1, WP_018018594.1, WP_018019337.1, WP_026161261.1, WP_018020492.1, WP_018019177.1, WP_018019512.1, WP_018019811.1, WP_018019506.1, WP_018020004.1, WP_018019910.1, WP_018019773.1, WP_018019775.1, WP_018018695.1, WP_018019164.1, WP_083878253.1, WP_018019207.1, WP_018019492.1, WP_018018595.1, WP_018019115.1, WP_018019117.1, WP_018019916.1, WP_040357461.1, WP_018019513.1, WP_018019507.1